Organism: Gallus gallus

Ligands in cell-cell communication lists:
1. [this receptor] (Cadherin-10): listed by ConnectomeDB2025; inferred from the human pair; PMID 29742438
2. CDH6 (Cadherin-6): listed by ConnectomeDB2025; inferred from the human pair; PMID 29742438

Receptor: CDH10
Protein name: Cadherin-10